A KEGG organism pathway
Organism: Archaeoglobus veneficus (Prokaryotes > Archaea > Methanobacteriota > Archaeoglobus)
Genes are placed on KEGG's reference pathway by orthology. The organism may not use every step.

Reactions
  Ammonia => L-Glutamine. ATP + L-Glutamate + Ammonia <=> ADP + Orthophosphate + L-Glutamine (R00253, EC 6.3.1.2). Catalysed by glutamine synthetase: Arcve_1684.
  L-Glutamate <=> Ammonia. L-Glutamate + NADP+ + H2O <=> 2-Oxoglutarate + Ammonia + NADPH + H+ (R00248, EC 1.4.1.13). Catalysed by glutamate synthase (NADPH) small chain: Arcve_0800.
  L-Glutamine => L-Glutamate. 2 L-Glutamate + NADP+ <=> L-Glutamine + 2-Oxoglutarate + NADPH + H+ (R00114, EC 1.4.1.13). Catalysed by glutamate synthase (NADPH) small chain: Arcve_0800.
  CO2 => HCO3-. HCO3- + H+ <=> CO2 + H2O (R10092, EC 4.2.1.1). Catalysed by carbonic anhydrase: Arcve_1406.

This pathway is Nitrogen metabolism - Archaeoglobus veneficus.
KEGG pathway ave00910
Class: Metabolism > Energy metabolism

The biological process of the nitrogen cycle is a complex interplay among different microorganisms catalyzing different reactions, where nitrogen is found in various oxidation states ranging from +5 in nitrate to -3 in ammonia. The core nitrogen cycle involves four reduction pathways and two oxidation pathways. Nitrogen fixation is the process of reducing atmospheric molecular nitrogen to ammonia, a biologically useful reduced form incorporated into amino acids and other vital compounds. The ability of fixing atmospheric nitrogen by the nitrogenase enzyme complex is present in restricted prokaryotes (diazotrophs). The other reduction pathways are assimilatory nitrate reduction and dissimilatory nitrate reduction both for conversion to ammonia, and denitrification. Denitrification is a respiration in which nitrate or nitrite is reduced as a terminal electron acceptor under low oxygen or anoxic conditions, producing gaseous nitrogen compounds (N2, NO and N2O) to the atmosphere. The two oxidation pathways are nitrification and anaerobic ammonium oxidation (anammox). Nitrification is the oxidation of ammonia (NH3) with oxygen into nitrite followed by the oxidation of nitrite into nitrate. The first step is performed by ammonia-oxidizing microorganisms (e.g., Nitrosomonas and Nitrosococcus) and the second step by nitrite-oxidizing microorganisms (e.g., Nitrobacter). Anammox is a biochemical process of oxidizing ammonium (NH4+) into dinitrogen gas (N2) using nitrite as an electron acceptor. It occurs in the anammoxosome, a membrane bound compartment inside the cytoplasm, of anammox bacteria (e.g., Planctomycetes).
